UMP biosynthesis via de novo pathway in Streptomyces smaragdinus

Class: Pyrimidine metabolism. Proteins placed by automatic annotation (unreviewed entries).

Sub-pathway: (S)-dihydroorotate from bicarbonate
Step 1 of 3: carbamoyl-phosphate synthase (glutamine-hydrolyzing) (EC 6.3.5.5); glutaminase (EC 3.5.1.2). Genes: carA (SRB5_20060, A0A7K0CEI5)
  hydrogencarbonate + L-glutamine + 2 ATP + H2O = carbamoyl phosphate + L-glutamate + 2 ADP + phosphate + 2 H(+) [RHEA:18633]
  L-glutamine + H2O = L-glutamate + NH4(+) [RHEA:15889]
Step 1 of 3: carbamoyl-phosphate synthase (glutamine-hydrolyzing) (EC 6.3.5.5); carbamoyl-phosphate synthase (ammonia) (EC 6.3.4.16). Genes: carB (SRB5_20050, A0A7K0CET0)
  hydrogencarbonate + L-glutamine + 2 ATP + H2O = carbamoyl phosphate + L-glutamate + 2 ADP + phosphate + 2 H(+) [RHEA:18633]
  hydrogencarbonate + NH4(+) + 2 ATP = carbamoyl phosphate + 2 ADP + phosphate + 2 H(+) [RHEA:18029]
Step 2 of 3: aspartate carbamoyltransferase (EC 2.1.3.2). Genes: pyrB (SRB5_20090, A0A7K0CEI9)
  carbamoyl phosphate + L-aspartate = N-carbamoyl-L-aspartate + phosphate + H(+) [RHEA:20013]
Step 3 of 3: dihydroorotase (EC 3.5.2.3). Genes: pyrC (SRB5_20080, A0A7K0CEI7)
  (S)-dihydroorotate + H2O = N-carbamoyl-L-aspartate + H(+) [RHEA:24296]

Sub-pathway: orotate from (S)-dihydroorotate (quinone route)
Step 1 of 1: dihydroorotate dehydrogenase (quinone) (EC 1.3.5.2). Genes: pyrD (SRB5_20040, A0A7K0CEJ2)
  (S)-dihydroorotate + a quinone = orotate + a quinol [RHEA:30187]

Sub-pathway: UMP from orotate
Step 1 of 2: orotate phosphoribosyltransferase (EC 2.4.2.10). Genes: pyrE_1 (SRB5_01510, A0A7K0C9B6), pyrE_2 (SRB5_43470, A0A7K0CL07)
  orotidine 5'-phosphate + diphosphate = orotate + 5-phospho-alpha-D-ribose 1-diphosphate [RHEA:10380]
Step 2 of 2: orotidine-5'-phosphate decarboxylase (EC 4.1.1.23). Genes: pyrF (SRB5_20030, A0A7K0CGL1)
  orotidine 5'-phosphate + H(+) = UMP + CO2 [RHEA:11596]
